Alginate biosynthesis in Sphingomonas prati

Class: Glycan biosynthesis. Proteins placed by automatic annotation (unreviewed entries).

Other members. Genes: FHS99_001981 (A0A7W9F1P7)
